MapMan bin: Cellular respiration > tricarboxylic acid cycle > succinyl-CoA ligase heterodimer > subunit beta
Species: Lonicera japonica
Database: MapMan bin assignment (PLAZA 5.0)
Identifier: 2.3.5.2
Parent bin: Cellular respiration > tricarboxylic acid cycle > succinyl-CoA ligase heterodimer

Genes assigned to this bin (1):
- Lj1A71T65
